Nutrient uptake > phosphorus assimilation
Utricularia gibba, MapMan bin assignment (PLAZA 5.0)

Identifier: 25.3
Parent bin: Nutrient uptake
Child terms with annotated genes: Nutrient uptake > phosphorus assimilation > phosphate signalling (5); Nutrient uptake > phosphorus assimilation > phosphate uptake (17); Nutrient uptake > phosphorus assimilation > phosphate homeostasis (2)

Nutrient uptake > phosphorus assimilation > phosphate signalling (5):
- unitig_899.g15092
- unitig_8.g3739
- unitig_26.g8887
- unitig_736.g22280
- unitig_46.g18403

Nutrient uptake > phosphorus assimilation > phosphate uptake (17):
unitig_0.g2240, unitig_27.g25230, unitig_32.g10845, unitig_32.g10846, unitig_32.g11700, unitig_52.g17409, unitig_578.g16424, unitig_578.g16425, unitig_699.g19316, unitig_736.g22444, unitig_747.g21685, unitig_747.g21690, unitig_748.g7324, unitig_748.g7325, unitig_748.g8310, unitig_748.g8778, unitig_8.g3885

Nutrient uptake > phosphorus assimilation > phosphate homeostasis (2):
unitig_0.g660 unitig_26.g9360
